Atrazine degradation - Clavispora lusitaniae CBS 6936
KEGG pathway clus00791
Organism: Clavispora lusitaniae CBS 6936 (Eukaryotes > Fungi > Ascomycetes > Pichiomycetes)
Derived from the reference map by orthology, which does not show that the pathway is active here.
Class: Metabolism > Xenobiotics biodegradation and metabolism

Reactions:
* Urea => Urea-1-carboxylate. ATP + Urea + HCO3- <=> ADP + Orthophosphate + Urea-1-carboxylate (R00774, EC 6.3.4.6). Catalysed by urea carboxylase / allophanate hydrolase: A9F13_08g02497.
* Urea-1-carboxylate => CO2. Urea-1-carboxylate + H2O <=> 2 CO2 + 2 Ammonia (R00005, EC 3.5.1.54). Catalysed by urea carboxylase / allophanate hydrolase: A9F13_08g02497.
